Fatty acid beta-oxidation in Qipengyuania aquimaris

Class: Lipid metabolism. Proteins placed by automatic annotation (unreviewed entries).

Other members. Genes: GRI34_08405 (A0A6I4TPM5)
